Protein homeostasis > protein quality control > cytosolic  Hsp70 chaperone system > nucleotide exchange factor (FES1)
Digitaria exilis, MapMan bin assignment (PLAZA 5.0)

Identifier: 19.1.5.3
Parent bin: Protein homeostasis > protein quality control > cytosolic  Hsp70 chaperone system

Genes assigned to this bin (4):
Dexi9A01G0003080, Dexi9A01G0040000, Dexi9B01G0002830, Dexi9B01G0039090
